1,6-anhydro-N-acetylmuramate degradation in Teichococcus rhizosphaerae

Class: Amino-sugar metabolism. Proteins placed by automatic annotation (unreviewed entries).

Member: anhydro-N-acetylmuramic acid kinase (EC 2.7.1.170). Genes: anmK (CR162_00665, A0A2C7AET1)
  1,6-anhydro-N-acetyl-beta-muramate + ATP + H2O = N-acetyl-D-muramate 6-phosphate + ADP + H(+) [RHEA:24952]
